Murein Recycling in Flavobacterium cauense R2A 7
Subsystem of EMBL GEMs Flavobacterium cauense R2A 7, a genome-scale metabolic model of Flavobacterium cauense R2A 7. It holds 29 reactions and 15 genes.
The model file names no subsystems; reactions are grouped by the subsystem or pathway that their identifiers have in BiGG, VMH, KEGG or MetaCyc, so a group may be only a fragment of its pathway.

1. L-alanyl-gamma-glutamate epimerase (ALAGLUE), EC 5.1.1.20
   L-alanine-D-glutamate <=> L-alanine-L-glutamate  (cytosol)
   Genes: WP_023571429.1

2. L-alanyl-gamma-L-glutamate peptidase (LALGP), EC 3.4.13.18
   L-alanine-L-glutamate + H2O => L-Alanine + L-Glutamate  (cytosol)
   Genes: WP_023569935.1

3. Murein D,D-endopeptidase (murein4px4px4p) (periplasm) (MDDEP4pp)
   H2O + Three disacharide linked murein units (tetrapeptide crosslinked tetrapeptide (A2pm->D-ala) & tetrapeptide corsslinked tetrapeptide (A2pm->D-ala)) (middle of chain) => Three disacharide linked murein units (tetrapeptide crosslinked tetrapeptide (A2pm->D-ala), one uncrosslinked tetrapaptide) (middle of chain)  (periplasm)

4. Murein lytic transglycosylase (murein4px4p4p) (periplasm) (MLTGY4pp)
   Three disacharide linked murein units (tetrapeptide crosslinked tetrapeptide (A2pm->D-ala), one uncrosslinked tetrapaptide) (middle of chain) => N-Acetyl-D-glucosamine(anhydrous)N-Acetylmuramyl-tetrapeptide + Two disacharide linked murein units, tetrapeptide corsslinked tetrapeptide (A2pm->D-ala) (middle of chain)  (periplasm)
   Genes: WP_023569695.1

5. N-Acetyl-D-glucosamine(anhydrous)N-Acetylmuramyl-tetrapeptide amidase (periplasm) (AGM4PApp)
   N-Acetyl-D-glucosamine(anhydrous)N-Acetylmuramyl-tetrapeptide + H2O => L-alanine-D-glutamate-meso-2,6-diaminoheptanedioate-D-alanine + N-Acetyl-D-glucosamine(anhydrous)N-Acetylmuramic acid  (periplasm)
   Genes: WP_023571257.1 or WP_023571258.1

6. Tetrapeptide L,D-carboxypeptidase (periplasm) (4PCPpp)
   L-alanine-D-glutamate-meso-2,6-diaminoheptanedioate-D-alanine + H2O => L-alanine-D-glutamate-meso-2,6-diaminoheptanedioate + D-Alanine  (periplasm)

7. Tripeptide (LalaDgluMdap) transport via ABC system (periplasm) (3PEPTabcpp)
   ATP [cytosol] + H2O [cytosol] + L-alanine-D-glutamate-meso-2,6-diaminoheptanedioate [periplasm] => L-alanine-D-glutamate-meso-2,6-diaminoheptanedioate [cytosol] + ADP [cytosol] + H+ [cytosol] + Phosphate [cytosol]

8. UDP-N-acetylmuramate:L-alanyl-gamma-D-glutamyl-meso-diaminopimelate ligase (UM3PL)
   L-alanine-D-glutamate-meso-2,6-diaminoheptanedioate + ATP + UDP-N-acetylmuramate => ADP + H+ + Phosphate + UDP-N-acetylmuramoyl-L-alanyl-D-gamma-glutamyl-meso-2,6-diaminopimelate  (cytosol)

9. GlcNAc-anhMurNAc tetrapeptide transport in via proton symport (periplasm) (AGM4Pt2pp)
   N-Acetyl-D-glucosamine(anhydrous)N-Acetylmuramyl-tetrapeptide [periplasm] + H+ [periplasm] => N-Acetyl-D-glucosamine(anhydrous)N-Acetylmuramyl-tetrapeptide [cytosol] + H+ [cytosol]

10. N-Acetyl-D-glucosamine(anhydrous)N-Acetylmuramyl-tetrapeptide amidase (AGM4PA)
   N-Acetyl-D-glucosamine(anhydrous)N-Acetylmuramyl-tetrapeptide + H2O => L-alanine-D-glutamate-meso-2,6-diaminoheptanedioate-D-alanine + N-Acetyl-D-glucosamine(anhydrous)N-Acetylmuramic acid  (cytosol)
   Genes: WP_023571258.1

11. Tetrapeptide L,D-carboxypeptidase (4PCP)
   L-alanine-D-glutamate-meso-2,6-diaminoheptanedioate-D-alanine + H2O => L-alanine-D-glutamate-meso-2,6-diaminoheptanedioate + D-Alanine  (cytosol)
   Genes: WP_035116997.1

12. N-Acetyl-D-glucosamine(anhydrous)N-Acetylmuramyl beta -1,4-N-acetylglucosaminidase (AGMH)
   N-Acetyl-D-glucosamine(anhydrous)N-Acetylmuramic acid + H2O => N-Acetyl-D-glucosamine + 1,6-anhydrous-N-Acetylmuramate  (cytosol)
   Genes: WP_023571264.1

13. N-acetylglucosamine kinase (ACGAMK), EC 2.7.1.59
   N-Acetyl-D-glucosamine + ATP => N-Acetyl-D-glucosamine 6-phosphate + ADP + H+  (cytosol)

14. 1,6-anhydrous-N-Acetylmuramate kinase (ANHMK)
   1,6-anhydrous-N-Acetylmuramate + ATP + H2O => N-acetylmuramate 6-phosphate + ADP + H+  (cytosol)
   Genes: WP_023570408.1

15. N-Acetyl-D-glucosamine(anhydrous)N-Acetylmuramyl-tetrapeptide L,D-carboxypeptidase (AGM4PCP)
   N-Acetyl-D-glucosamine(anhydrous)N-Acetylmuramyl-tetrapeptide + H2O => D-Alanine + N-Acetyl-D-glucosamine(anhydrous)N-Acetylmuramyl-tripeptide  (cytosol)
   Genes: WP_035116997.1

16. N-Acetyl-D-glucosamine(anhydrous)N-Acetylmuramyl-tripeptide amidase (AGM3PA)
   N-Acetyl-D-glucosamine(anhydrous)N-Acetylmuramyl-tripeptide + H2O => L-alanine-D-glutamate-meso-2,6-diaminoheptanedioate + N-Acetyl-D-glucosamine(anhydrous)N-Acetylmuramic acid  (cytosol)
   Genes: WP_023571258.1

17. N-Acetyl-D-glucosamine(anhydrous)N-Acetylmuramyl-tripeptide beta -1,4-N-acetylglucosaminidase (AGM3PH)
   N-Acetyl-D-glucosamine(anhydrous)N-Acetylmuramyl-tripeptide + H2O => N-Acetyl-D-glucosamine + 1,6-anhydrous-N-Acetylmuramyl-tripeptide  (cytosol)
   Genes: WP_023571264.1

18. Anhydrous-N-Acetylmuramyl-tripeptide amidase (AM3PA)
   1,6-anhydrous-N-Acetylmuramyl-tripeptide + H2O => L-alanine-D-glutamate-meso-2,6-diaminoheptanedioate + 1,6-anhydrous-N-Acetylmuramate  (cytosol)
   Genes: WP_023571258.1

19. N-Acetyl-D-glucosamine(anhydrous)N-Acetylmuramyl-tetrapeptide beta -1,4-N-acetylglucosaminidase (AGM4PH)
   N-Acetyl-D-glucosamine(anhydrous)N-Acetylmuramyl-tetrapeptide + H2O => N-Acetyl-D-glucosamine + 1,6-anhydrous-N-Acetylmuramyl-tetrapeptide  (cytosol)
   Genes: WP_023571264.1

20. Anhydrous-N-Acetylmuramyl-tetrapeptide amidase (AM4PA)
   1,6-anhydrous-N-Acetylmuramyl-tetrapeptide + H2O => L-alanine-D-glutamate-meso-2,6-diaminoheptanedioate-D-alanine + 1,6-anhydrous-N-Acetylmuramate  (cytosol)
   Genes: WP_023571258.1

21. Anhydrous-N-Acetylmuramyl-tetrapeptide L,D-carboxypeptidase (AM4PCP)
   1,6-anhydrous-N-Acetylmuramyl-tetrapeptide + H2O => D-Alanine + 1,6-anhydrous-N-Acetylmuramyl-tripeptide  (cytosol)
   Genes: WP_035116997.1

22. Murein D,D-endopeptidase (murein4px4p) (periplasm) (MDDEP1pp)
   H2O + Two disacharide linked murein units, tetrapeptide corsslinked tetrapeptide (A2pm->D-ala) (middle of chain) => Two linked disacharide tetrapeptide murein units (uncrosslinked, middle of chain)  (periplasm)

23. Murein lytic transglycosylase (murein4p4p) (periplasm) (MLTGY1pp)
   Two linked disacharide tetrapeptide murein units (uncrosslinked, middle of chain) => 2 N-Acetyl-D-glucosamine(anhydrous)N-Acetylmuramyl-tetrapeptide  (periplasm)
   Genes: WP_023569695.1

24. Murein L,D-endopeptidase (murein3px3p) (periplasm) (MLDEP1pp)
   H2O + Two disacharide linked murein units, tripeptide crosslinked tripeptide (A2pm->A2pm) (middle of chain) => Two linked disacharide tripeptide murein units (uncrosslinked, middle of chain)  (periplasm)
   Genes: WP_023569614.1 or WP_023570652.1 or WP_023570777.1 or WP_023571130.1 or WP_023571169.1 or WP_035117684.1 or WP_035117995.1

25. Murein lytic transglycosylase (murein3p3p) (periplasm) (MLTGY3pp)
   Two linked disacharide tripeptide murein units (uncrosslinked, middle of chain) => 2 N-Acetyl-D-glucosamine(anhydrous)N-Acetylmuramyl-tripeptide  (periplasm)
   Genes: WP_023569695.1

26. N-Acetyl-D-glucosamine(anhydrous)N-Acetylmuramyl-tripeptide amidase (periplasm) (AGM3PApp)
   N-Acetyl-D-glucosamine(anhydrous)N-Acetylmuramyl-tripeptide + H2O => L-alanine-D-glutamate-meso-2,6-diaminoheptanedioate + N-Acetyl-D-glucosamine(anhydrous)N-Acetylmuramic acid  (periplasm)
   Genes: WP_023571257.1 or WP_023571258.1

27. GlcNAc-anhMurNAc tripeptide transport in via proton symport (periplasm) (AGM3Pt2pp)
   N-Acetyl-D-glucosamine(anhydrous)N-Acetylmuramyl-tripeptide [periplasm] + H+ [periplasm] => N-Acetyl-D-glucosamine(anhydrous)N-Acetylmuramyl-tripeptide [cytosol] + H+ [cytosol]

28. Murein L,D-endopeptidase (murein5px3p) (periplasm) (MLDEP2pp)
   H2O + Two disacharide linked murein units, pentapeptide corsslinked tripeptide (A2pm->A2pm) (middle of chain) => Two linked disacharide pentapeptide and tripeptide murein units (uncrosslinked, middle of chain)  (periplasm)
   Genes: WP_023569614.1 or WP_023570652.1 or WP_023570777.1 or WP_023571130.1 or WP_023571169.1 or WP_035117684.1 or WP_035117995.1

29. Murein lytic transglycosylase (murein4p3p) (periplasm) (MLTGY2pp)
   Two linked disacharide tetrapeptide and tripeptide murein units (uncrosslinked, middle of chain) => N-Acetyl-D-glucosamine(anhydrous)N-Acetylmuramyl-tripeptide + N-Acetyl-D-glucosamine(anhydrous)N-Acetylmuramyl-tetrapeptide  (periplasm)
   Genes: WP_023569695.1